alpha-Linolenic acid metabolism - Saccharomyces eubayanus
KEGG pathway seub00592
Organism: Saccharomyces eubayanus (Eukaryotes > Fungi > Ascomycetes > Saccharomycetes)
Derived from the reference map by orthology, which does not show that the pathway is active here.
Class: Metabolism > Lipid metabolism

Reactions
* OPC8-CoA => trans-2-Enoyl-OPC8-CoA. OPC8-CoA + FAD <=> trans-2-Enoyl-OPC8-CoA + FADH2 (R07888, EC 1.3.3.6). Catalysed by acyl-CoA oxidase: DI49_1773.
* 3-Oxo-OPC8-CoA => OPC6-CoA. OPC6-CoA + Acetyl-CoA <=> CoA + 3-Oxo-OPC8-CoA (R07891, EC 2.3.1.16). Catalysed by acetyl-CoA acyltransferase 1: DI49_2626.
* OPC6-CoA => trans-2-Enoyl-OPC6-CoA. OPC6-CoA + FAD <=> trans-2-Enoyl-OPC6-CoA + FADH2 (R07892, EC 1.3.3.6). Catalysed by acyl-CoA oxidase: DI49_1773.
* 3-Oxo-OPC6-CoA => OPC4-CoA. OPC4-CoA + Acetyl-CoA <=> CoA + 3-Oxo-OPC6-CoA (R07895, EC 2.3.1.16). Catalysed by acetyl-CoA acyltransferase 1: DI49_2626.
* OPC4-CoA => trans-2-Enoyl-OPC4-CoA. OPC4-CoA + FAD <=> trans-2-Enoyl-OPC4-CoA + FADH2 (R07896, EC 1.3.3.6). Catalysed by acyl-CoA oxidase: DI49_1773.
* 3-Oxo-OPC4-CoA => (+)-7-Isojasmonic acid CoA. (+)-7-Isojasmonic acid CoA + Acetyl-CoA <=> CoA + 3-Oxo-OPC4-CoA (R07899, EC 2.3.1.16). Catalysed by acetyl-CoA acyltransferase 1: DI49_2626.
* Phosphatidylcholine => (9Z,12Z,15Z)-Octadecatrienoic acid. Phosphatidylcholine + H2O <=> 1-Acyl-sn-glycero-3-phosphocholine + (9Z,12Z,15Z)-Octadecatrienoic acid (R07859, EC 3.1.1.4). Catalysed by TAG lipase / steryl ester hydrolase / phospholipase A2 / LPA acyltransferase: DI49_3459.
